Selenocompound metabolism - Brevibacillus ruminantium
KEGG pathway brum00450
Organism: Brevibacillus ruminantium (Prokaryotes > Bacteria > Bacilli > Brevibacillus)
Projected from a reference pathway through KEGG orthologs, so not all of it need apply to this organism.
Class: Metabolism > Metabolism of other amino acids

[Reactions]
L-Selenocysteine => L-Alanine + Hydrogen selenide. L-Selenocysteine + Reduced acceptor <=> Hydrogen selenide + L-Alanine + Acceptor (R03599, EC 4.4.1.16). Catalysed by cysteine desulfurase / selenocysteine lyase: NDK47_05520.
Hydrogen selenide => Selenophosphoric acid. ATP + Hydrogen selenide + H2O <=> AMP + Selenophosphoric acid + Orthophosphate (R03595, EC 2.7.9.3). Catalysed by selenide, water dikinase: selD (NDK47_25850).
Selenate => Adenylyl selenate. ATP + Selenate <=> Diphosphate + Adenylyl selenate (R04929, EC 2.7.7.4). Catalysed by sulfate adenylyltransferase: sat (NDK47_19345).
L-Selenocysteine => L-Selenocystathionine. O-Phosphorylhomoserine + L-Selenocysteine <=> L-Selenocystathionine + Orthophosphate (R04944, EC 2.5.1.48). Catalysed by cystathionine gamma-synthase: NDK47_09715, NDK47_12730.
L-Selenocystathionine => Selenohomocysteine. L-Selenocystathionine + H2O <=> Selenohomocysteine + Ammonia + Pyruvate (R04941, EC 4.4.1.13). Catalysed by cysteine-S-conjugate beta-lyase: NDK47_09720.
Selenohomocysteine => L-Selenomethionine. Selenohomocysteine + 5-Methyltetrahydropteroyltri-L-glutamate <=> L-Selenomethionine + Tetrahydropteroyltri-L-glutamate (R09365, EC 2.1.1.13, 2.1.1.14). Catalysed by 5-methyltetrahydrofolate--homocysteine methyltransferase: metH (NDK47_16430); 5-methyltetrahydropteroyltriglutamate--homocysteine methyltransferase: metE (NDK47_14055); methionine synthase / methylenetetrahydrofolate reductase (NADH): NDK47_16425.
L-Selenomethionine => Methaneselenol. L-Selenomethionine + H2O <=> Methaneselenol + Ammonia + 2-Oxobutanoate (R04770, EC 4.4.1.11). Catalysed by methionine-gamma-lyase: NDK47_25930.
L-Selenomethionine => Selenomethionyl-tRNA(Met). ATP + L-Selenomethionine + tRNA(Met) <=> AMP + Diphosphate + Selenomethionyl-tRNA(Met) (R04773, EC 6.1.1.10). Catalysed by methionyl-tRNA synthetase: metG (NDK47_00595).
L-Selenocysteine => L-Selenocystathionine. O-Succinyl-L-homoserine + L-Selenocysteine <=> L-Selenocystathionine + Succinate (R04946, EC 2.5.1.48). Catalysed by cystathionine gamma-synthase: NDK47_09715, NDK47_12730.
Selenite => Hydrogen selenide. Hydrogen selenide + 3 NADP+ + 3 H2O <=> Selenite + 3 NADPH + 5 H+ (R03596, EC 1.8.1.9). Catalysed by thioredoxin reductase (NADPH): NDK47_10030, NDK47_20270, trxB (NDK47_24540).
Methylselenic acid => Methaneselenol. 2 NADPH + 2 H+ + Methylselenic acid <=> 2 NADP+ + 2 H2O + Methaneselenol (R09372, EC 1.8.1.9). Catalysed by thioredoxin reductase (NADPH): NDK47_10030, NDK47_20270, trxB.
